Nitrate reduction (assimilation) in Usitatibacter palustris

Class: Nitrogen metabolism. Proteins placed by automatic annotation (unreviewed entries).

Other members. Genes: nasD (DSM104440_00839, A0A6M4H7S8)
